DTTP biosynthesis in Flagellimonas sediminis

Class: Pyrimidine metabolism. Proteins placed by automatic annotation (unreviewed entries).

Member: thymidylate synthase (EC 2.1.1.45). Genes: thyA (GTK07_08655, A0A6I5KRH7)
  dUMP + (6R)-5,10-methylene-5,6,7,8-tetrahydrofolate = 7,8-dihydrofolate + dTMP [RHEA:12104]
